Folate Metabolism in Leisingera daeponensis DSM 23529
Subsystem of EMBL GEMs Leisingera daeponensis DSM 23529, a genome-scale metabolic model of Leisingera daeponensis DSM 23529. It holds 13 reactions and 14 genes.
The model file names no subsystems; reactions are grouped by the subsystem or pathway that their identifiers have in BiGG, VMH, KEGG or MetaCyc, so a group may be only a fragment of its pathway.

1. Formate-tetrahydrofolate ligase (FTHFLi), EC 6.3.4.3
   ATP + Formate + 5,6,7,8-Tetrahydrofolate → 10-Formyltetrahydrofolate + ADP + Phosphate  (cytosol)
   Genes: WP_008554513.1

2. Methenyltetrahydrofolate cyclohydrolase (MTHFC), EC 3.5.4.9
   H2O + 5,10-Methenyltetrahydrofolate ⇌ 10-Formyltetrahydrofolate + H+  (cytosol)
   Genes: WP_008554513.1 or WP_027243350.1

3. Glycolaldehyde dehydrogenase (GCALDD), EC 1.2.1.21
   Glycolaldehyde + H2O + Nicotinamide adenine dinucleotide → Glycolate + 2 H+ + Nicotinamide adenine dinucleotide - reduced  (cytosol)
   Genes: WP_027244544.1 or WP_027245056.1 or WP_027246003.1

4. 2-amino-4-hydroxy-6-hydroxymethyldihydropteridine diphosphokinase (HPPK)
   ATP + 2 Amino 4 hydroxy 6 hydroxymethyl 7 8 dihydropteridine → AMP + H+ + 2 Amino 4 hydroxy 6 hydroxymethyl 7 8 dihydropteridine diphosphate  (cytosol)
   Genes: WP_027244931.1

5. Dihydropteroate synthase (FOLD3), EC 2.5.1.15
   4-Aminobenzoate + 2 Amino 4 hydroxy 6 hydroxymethyl 7 8 dihydropteridine diphosphate → Dihydropteroate + Diphosphate  (cytosol)
   Genes: WP_027243393.1 or WP_027244931.1

6. Methylenetetrahydrofolate dehydrogenase (NADP) (MTHFD), EC 1.5.1.5
   5,10-Methylenetetrahydrofolate + Nicotinamide adenine dinucleotide phosphate ⇌ 5,10-Methenyltetrahydrofolate + Nicotinamide adenine dinucleotide phosphate - reduced  (cytosol)
   Genes: WP_027243350.1

7. Tetrahydrofolate aminomethyltransferase (THFAT), EC 2.1.2.10
   H2O + 5,10-Methenyltetrahydrofolate → 5-Formyltetrahydrofolate + H+  (cytosol)
   Genes: WP_027245454.1

8. Aminomethyltransferase (FOMETRi), EC 2.1.2.10
   5-Formyltetrahydrofolate + H+ → H2O + 5,10-Methenyltetrahydrofolate  (cytosol)
   Genes: WP_027244305.1 or WP_027245336.1

9. 5 formethyltetrahydrofolate cyclo ligase (FTHFCL), EC 6.3.3.2
   5-Formyltetrahydrofolate + ATP → ADP + 5,10-Methenyltetrahydrofolate + Phosphate  (cytosol)
   Genes: WP_027244305.1

10. Methylenetetrahydrofolate dehydrogenase  NAD (MTHFD2i), EC 1.5.1.15
   5,10-Methylenetetrahydrofolate + Nicotinamide adenine dinucleotide → 5,10-Methenyltetrahydrofolate + Nicotinamide adenine dinucleotide - reduced  (cytosol)
   Genes: WP_008554116.1

11. 5,10-methylenetetrahydrofolate reductase (NADH) (MTHFR2), EC 1.5.1.20
   2 H+ + 5,10-Methylenetetrahydrofolate + Nicotinamide adenine dinucleotide - reduced → 5-Methyltetrahydrofolate + Nicotinamide adenine dinucleotide  (cytosol)
   Genes: WP_027244219.1

12. 5,10-methylenetetrahydrofolate reductase (NADH) (MTHFR2_1), EC 1.5.1.20
   H+ + 5,10-Methylenetetrahydrofolate + Nicotinamide adenine dinucleotide - reduced → 5-Methyltetrahydrofolate + Nicotinamide adenine dinucleotide  (cytosol)
   Genes: WP_027244219.1

13. 5 10 methylenetetrahydrofolatereductase  NADPH (MTHFR3), EC 1.5.1.20
   2 H+ + 5,10-Methylenetetrahydrofolate + Nicotinamide adenine dinucleotide phosphate - reduced → 5-Methyltetrahydrofolate + Nicotinamide adenine dinucleotide phosphate  (cytosol)
   Genes: WP_008557410.1 or WP_051337436.1

Genes: WP_027243393.1, WP_027244931.1, WP_027244305.1, WP_027245336.1, WP_008554513.1, WP_027244544.1, WP_027245056.1, WP_027246003.1, WP_027243350.1, WP_008554116.1, WP_027244219.1, WP_008557410.1, WP_051337436.1, WP_027245454.1